Prephenate biosynthesis in Granulicella mallensis MP5ACTX8

Class: Metabolic intermediate biosynthesis. Proteins placed by automatic annotation (unreviewed entries).

Other members. Genes: AciX8_0107 (G8NYQ2), AciX8_3757 (G8P0F3)
